Organism: Aquilegia oxysepala
Source: MapMan bin assignment (PLAZA 5.0)

Genes assigned to this bin (19):
Aqoxy1G01492, Aqoxy4G03199, Aqoxy4G03200, Aqoxy4G03201, Aqoxy4G03203, Aqoxy7G00941, Aqoxy7G00942, Aqoxy7G00943, Aqoxy7G00949, Aqoxy7G00950, Aqoxy7G00953, Aqoxy7G00954, Aqoxy7G00955, Aqoxy7G00956, Aqoxy7G00957, Aqoxy7G00958, Aqoxy7G00969, Aqoxy7G04160, Aqoxy7G04161

MapMan bin: Protein homeostasis > ubiquitin-proteasome system > ubiquitin-fold protein conjugation > ubiquitin conjugation (ubiquitylation) > ubiquitin-ligase E3 activities > RBR-type E3 ligase activities > plant-specific E3 ubiquitin ligase (RSL/RFA)
Identifier: 19.2.2.1.4.4.4
Parent bin: Protein homeostasis > ubiquitin-proteasome system > ubiquitin-fold protein conjugation > ubiquitin conjugation (ubiquitylation) > ubiquitin-ligase E3 activities > RBR-type E3 ligase activities
